2529381.3 (emmamglass/ProbioticsAndWomensHealth): One carbon pool by folate
Organism: Enterobacter wuhouensis
14 reactions and 17 genes.
The model file names no subsystems; reactions are grouped by the subsystem or pathway that their identifiers have in BiGG, VMH, KEGG or MetaCyc, so a group may be only a fragment of its pathway.
Gene identifiers with a prefix, such as tmr:Tmar_0918, appear to be sequence matches in KEGG and can belong to other species.

1. 10-Formyltetrahydrofolate:L-methionyl-tRNA N-formyltransferase, EC 2.1.2.9
   10-Formyltetrahydrofolate + L-Methionyl-tRNA <-> Tetrahydrofolate + N-Formylmethionyl-tRNA + H+  (cytosol)
   Genes: tmr:Tmar_0918 or para:BTO02_28405 or enx:NI40_020210 or srb:P148_SR1C001G0826

2. 5,6,7,8-Tetrahydrofolate:Nadp+ Oxidoreductase, EC 1.5.1.3
   Folate + 2 NADPH + 2 H+ <-> 2 NADP + Tetrahydrofolate  (cytosol)
   Genes: ecli:ECNIH5_03470 or this:HZT40_08735

3. 5,6,7,8-tetrahydrofolate:NADP+ oxidoreductase, EC 1.5.1.3
   NADP + Tetrahydrofolate <-> NADPH + H+ + Dihydrofolate  (cytosol)
   Genes: ecli:ECNIH5_03470 or this:HZT40_08735 or enl:A3UG_09805

4. Dihydrofolate:NAD+ oxidoreductase, EC 1.5.1.3
   NAD + Dihydrofolate <-> NADH + H+ + Folate  (cytosol)
   Genes: ecli:ECNIH5_03470 or this:HZT40_08735

5. 5,6,7,8-Tetrahydrofolate:NAD+ oxidoreductase, EC 1.5.1.3
   2 NAD + Tetrahydrofolate <-> 2 NADH + 2 H+ + Folate  (cytosol)
   Genes: ecli:ECNIH5_03470 or this:HZT40_08735

6. Dihydrofolate:NADP+ oxidoreductase, EC 1.5.1.3
   NADP + Dihydrofolate <-> NADPH + H+ + Folate  (cytosol)
   Genes: ecli:ECNIH5_03470 or this:HZT40_08735

7. 5,6,7,8-Tetrahydrofolate:NAD+ oxidoreductase, EC 1.5.1.3
   NADH + H+ + Dihydrofolate <-> NAD + Tetrahydrofolate  (cytosol)
   Genes: ecli:ECNIH5_03470 or this:HZT40_08735 or enl:A3UG_09805

8. N2-Formyl-N1-(5-phospho-D-ribosyl)glycinamide formyltransferase, EC 2.1.2.2
   2 H+ + Tetrahydrofolate + N-Formyl-GAR <-> GAR + H2O + 5-10-Methenyltetrahydrofolate  (cytosol)
   Genes: eclx:LI66_16035 or ekb:BFV64_13675

9. Methenyltetrahydrofolate Cyclohydrolase, EC 3.5.4.9
   H+ + 10-Formyltetrahydrofolate <-> H2O + 5-10-Methenyltetrahydrofolate  (cytosol)
   Genes: lni:CWR52_06825

10. Methylenetetrahydrofolate Dehydrogenase (Nadp+), EC 1.5.1.5
   NADPH + 5-10-Methenyltetrahydrofolate <-> NADP + 5-10-Methylenetetrahydrofolate  (cytosol)
   Genes: lni:CWR52_06825

11. 5-Methyltetrahydrofolate:Nad+ Oxidoreductase, EC 1.5.1.20
   NADH + H+ + 5-10-Methylenetetrahydrofolate <-> NAD + 5-Methyltetrahydrofolate  (cytosol)
   Genes: bbar:RHAL1_02630 or ecli:ECNIH5_21425

12. 5,10-methylenetetrahydrofolate reductase (FADH)-(NADP), EC 1.5.1.20
   NADPH + H+ + 5-10-Methylenetetrahydrofolate <-> NADP + 5-Methyltetrahydrofolate  (cytosol)
   Genes: bbar:RHAL1_02630 or ecli:ECNIH5_21425

13. 5-Formyltetrahydrofolate Cyclo-Ligase, EC 6.3.3.2
   5-Formyltetrahydrofolate + ATP -> 5-10-Methenyltetrahydrofolate + ADP + Phosphate  (cytosol)
   Genes: thef:E1B22_06155 or lpil:LIP_0154 or ebg:FAI37_10790

14. RXN-6321, EC 2.1.2.10
   H+ + 5-Formyltetrahydrofolate -> H2O + 5-10-Methenyltetrahydrofolate  (cytosol)
   Genes: bsed:DN745_17140 or ecli:ECNIH5_17745

Genes: tmr:Tmar_0918, para:BTO02_28405, enx:NI40_020210, srb:P148_SR1C001G0826, thef:E1B22_06155, lpil:LIP_0154, ebg:FAI37_10790, ecli:ECNIH5_03470, this:HZT40_08735, enl:A3UG_09805, lni:CWR52_06825, bsed:DN745_17140, ecli:ECNIH5_17745, bbar:RHAL1_02630, ecli:ECNIH5_21425, eclx:LI66_16035, ekb:BFV64_13675